Organism: Hordeum vulgare
Source: MapMan bin assignment (PLAZA 5.0)

Ribosome biogenesis (381):
Horvu_MOREX_6H01G170000, Horvu_MOREX_5H01G021300, Horvu_MOREX_3H01G712400, Horvu_MOREX_1H01G396800, Horvu_MOREX_5H01G300300, Horvu_MOREX_2H01G383000, Horvu_MOREX_5H01G478600, Horvu_MOREX_7H01G430000, Horvu_MOREX_2H01G065000, Horvu_MOREX_4H01G068100, Horvu_MOREX_4H01G494300, Horvu_MOREX_1H01G376100, Horvu_MOREX_6H01G055800, Horvu_MOREX_2H01G777700, Horvu_MOREX_4H01G039800, Horvu_MOREX_3H01G535700, Horvu_MOREX_5H01G041100, Horvu_MOREX_4H01G007300, Horvu_MOREX_1H01G147800, Horvu_MOREX_7H01G071000, Horvu_MOREX_7H01G589000, Horvu_MOREX_3H01G482200, Horvu_MOREX_5H01G441200, Horvu_MOREX_7H01G148000, Horvu_MOREX_6H01G140800,
Horvu_MOREX_4H01G302700, Horvu_MOREX_1H01G472300, Horvu_MOREX_5H01G529300, Horvu_MOREX_3H01G221400, Horvu_MOREX_2H01G174800, Horvu_MOREX_2H01G334400, Horvu_MOREX_3H01G170900, Horvu_MOREX_5H01G544700, Horvu_MOREX_7H01G176100, Horvu_MOREX_1H01G060000, Horvu_MOREX_7H01G474300, Horvu_MOREX_4H01G462000, Horvu_MOREX_2H01G137300, Horvu_MOREX_5H01G375000, Horvu_MOREX_4H01G006500, Horvu_MOREX_2H01G121500, Horvu_MOREX_5H01G141700, Horvu_MOREX_4H01G266700, Horvu_MOREX_7H01G181800, Horvu_MOREX_2H01G572600, Horvu_MOREX_6H01G225500, Horvu_MOREX_4H01G264500, Horvu_MOREX_4H01G256900, Horvu_MOREX_5H01G379400, Horvu_MOREX_5H01G041900,
Horvu_MOREX_2H01G247700, Horvu_MOREX_4H01G232100, Horvu_MOREX_3H01G212500, Horvu_MOREX_7H01G288700, Horvu_MOREX_5H01G623400, Horvu_MOREX_2H01G710500, Horvu_MOREX_5H01G692800, Horvu_MOREX_6H01G084900, Horvu_MOREX_1H01G460600, Horvu_MOREX_5H01G416900, Horvu_MOREX_2H01G642500, Horvu_MOREX_2H01G480800, Horvu_MOREX_2H01G439500, Horvu_MOREX_5H01G348500, Horvu_MOREX_7H01G484200, Horvu_MOREX_3H01G453700, Horvu_MOREX_7H01G321400, Horvu_MOREX_4H01G158100, Horvu_MOREX_7H01G484100, Horvu_MOREX_4H01G343900, Horvu_MOREX_3H01G532600, Horvu_MOREX_2H01G181700, Horvu_MOREX_5H01G162500, Horvu_MOREX_6H01G122500, Horvu_MOREX_7H01G326400,
Horvu_MOREX_4H01G448100, Horvu_MOREX_Un01G087400, Horvu_MOREX_6H01G045600, Horvu_MOREX_3H01G485900, Horvu_MOREX_5H01G267600, Horvu_MOREX_3H01G530000, Horvu_MOREX_7H01G661400, Horvu_MOREX_2H01G353800, Horvu_MOREX_2H01G690500, Horvu_MOREX_1H01G214200, Horvu_MOREX_4H01G494600, Horvu_MOREX_7H01G497400, Horvu_MOREX_6H01G310700, Horvu_MOREX_3H01G432500, Horvu_MOREX_6H01G572000, Horvu_MOREX_3H01G092100, Horvu_MOREX_7H01G541600, Horvu_MOREX_2H01G384300, Horvu_MOREX_5H01G482400, Horvu_MOREX_3H01G175200, Horvu_MOREX_5H01G056700, Horvu_MOREX_2H01G147300, Horvu_MOREX_2H01G607800, Horvu_MOREX_6H01G040100, Horvu_MOREX_2H01G684700,
Horvu_MOREX_2H01G648900, Horvu_MOREX_5H01G289900, Horvu_MOREX_5H01G200500, Horvu_MOREX_5H01G449500, Horvu_MOREX_2H01G738100, Horvu_MOREX_6H01G086100, Horvu_MOREX_4H01G424700, Horvu_MOREX_7H01G321800, Horvu_MOREX_2H01G606800, Horvu_MOREX_5H01G616800, Horvu_MOREX_2H01G212300, Horvu_MOREX_3H01G481000, Horvu_MOREX_5H01G049700, Horvu_MOREX_2H01G147400, Horvu_MOREX_6H01G036800, Horvu_MOREX_7H01G341500, Horvu_MOREX_4H01G459300, Horvu_MOREX_1H01G551200, Horvu_MOREX_2H01G642200, Horvu_MOREX_5H01G327000, Horvu_MOREX_1H01G566100, Horvu_MOREX_7H01G373500, Horvu_MOREX_7H01G079100, Horvu_MOREX_7H01G430200, Horvu_MOREX_2H01G485400,
Horvu_MOREX_4H01G449900, Horvu_MOREX_2H01G223200, Horvu_MOREX_5H01G354300, Horvu_MOREX_5H01G441000, Horvu_MOREX_1H01G217700, Horvu_MOREX_1H01G316700, Horvu_MOREX_2H01G645400, Horvu_MOREX_1H01G220200, Horvu_MOREX_3H01G463300, Horvu_MOREX_5H01G422400, Horvu_MOREX_7H01G260000, Horvu_MOREX_5H01G571000, Horvu_MOREX_2H01G162100, Horvu_MOREX_3H01G453800, Horvu_MOREX_6H01G522200, Horvu_MOREX_2H01G226200, Horvu_MOREX_1H01G162600, Horvu_MOREX_4H01G366000, Horvu_MOREX_3H01G562300, Horvu_MOREX_2H01G337300, Horvu_MOREX_7H01G234600, Horvu_MOREX_5H01G378900, Horvu_MOREX_7H01G648500, Horvu_MOREX_2H01G494300, Horvu_MOREX_1H01G491600,
Horvu_MOREX_2H01G106200, Horvu_MOREX_2H01G368000, Horvu_MOREX_7H01G689000, Horvu_MOREX_4H01G502200, Horvu_MOREX_1H01G240300, Horvu_MOREX_7H01G465200, Horvu_MOREX_4H01G035500, Horvu_MOREX_7H01G330700, Horvu_MOREX_4H01G177600, Horvu_MOREX_6H01G432800, Horvu_MOREX_1H01G461500, Horvu_MOREX_6H01G395800, Horvu_MOREX_5H01G393000, Horvu_MOREX_2H01G315100, Horvu_MOREX_4H01G547200, Horvu_MOREX_7H01G465900, Horvu_MOREX_5H01G407600, Horvu_MOREX_7H01G579800, Horvu_MOREX_7H01G655200, Horvu_MOREX_5H01G089900, Horvu_MOREX_4H01G402900, Horvu_MOREX_2H01G438700, Horvu_MOREX_2H01G122800, Horvu_MOREX_6H01G345300, Horvu_MOREX_6H01G457400,
Horvu_MOREX_4H01G208100, Horvu_MOREX_3H01G409300, Horvu_MOREX_7H01G465600, Horvu_MOREX_6H01G017600, Horvu_MOREX_2H01G127700, Horvu_MOREX_7H01G705300, Horvu_MOREX_7H01G404000, Horvu_MOREX_5H01G261000, Horvu_MOREX_4H01G099400, Horvu_MOREX_7H01G402600, Horvu_MOREX_7H01G672700, Horvu_MOREX_2H01G087800, Horvu_MOREX_2H01G636000, Horvu_MOREX_2H01G174600, Horvu_MOREX_7H01G323100, Horvu_MOREX_5H01G065800, Horvu_MOREX_4H01G157900, Horvu_MOREX_2H01G407000, Horvu_MOREX_2H01G600200, Horvu_MOREX_5H01G704000, Horvu_MOREX_Un01G067200, Horvu_MOREX_5H01G623700, Horvu_MOREX_5H01G635500, Horvu_MOREX_6H01G317300, Horvu_MOREX_1H01G512500,
Horvu_MOREX_4H01G497300, Horvu_MOREX_5H01G090000, Horvu_MOREX_5H01G309000, Horvu_MOREX_2H01G200100, Horvu_MOREX_4H01G527600, Horvu_MOREX_4H01G129900, Horvu_MOREX_2H01G593500, Horvu_MOREX_2H01G147100, Horvu_MOREX_7H01G015700, Horvu_MOREX_5H01G055200, Horvu_MOREX_2H01G289300, Horvu_MOREX_1H01G122600, Horvu_MOREX_5H01G196800, Horvu_MOREX_3H01G376500, Horvu_MOREX_7H01G086400, Horvu_MOREX_6H01G089000, Horvu_MOREX_2H01G124100, Horvu_MOREX_2H01G609400, Horvu_MOREX_3H01G153400, Horvu_MOREX_7H01G474900, Horvu_MOREX_4H01G143800, Horvu_MOREX_1H01G081600, Horvu_MOREX_2H01G225600, Horvu_MOREX_4H01G074800, Horvu_MOREX_7H01G621700,
Horvu_MOREX_1H01G541700, Horvu_MOREX_6H01G269000, Horvu_MOREX_5H01G136200, Horvu_MOREX_5H01G289600, Horvu_MOREX_2H01G539600, Horvu_MOREX_7H01G386800, Horvu_MOREX_2H01G235400, Horvu_MOREX_6H01G586100, Horvu_MOREX_4H01G358600, Horvu_MOREX_1H01G380300, Horvu_MOREX_1H01G557300, Horvu_MOREX_5H01G628800, Horvu_MOREX_6H01G571600, Horvu_MOREX_4H01G344200, Horvu_MOREX_5H01G306800, Horvu_MOREX_1H01G417900, Horvu_MOREX_3H01G517700, Horvu_MOREX_5H01G089800, Horvu_MOREX_2H01G265000, Horvu_MOREX_1H01G247400, Horvu_MOREX_1H01G458800, Horvu_MOREX_1H01G197700, Horvu_MOREX_6H01G250400, Horvu_MOREX_5H01G439800, Horvu_MOREX_1H01G373300,
Horvu_MOREX_1H01G569100, Horvu_MOREX_5H01G446200, Horvu_MOREX_6H01G310500, Horvu_MOREX_1H01G141500, Horvu_MOREX_6H01G333600, Horvu_MOREX_3H01G358300, Horvu_MOREX_3H01G010500, Horvu_MOREX_5H01G545700, Horvu_MOREX_3H01G172800, Horvu_MOREX_2H01G449900, Horvu_MOREX_7H01G374100, Horvu_MOREX_3H01G686300, Horvu_MOREX_2H01G642700, Horvu_MOREX_7H01G391500, Horvu_MOREX_3H01G268900, Horvu_MOREX_4H01G240000, Horvu_MOREX_2H01G305300, Horvu_MOREX_4H01G006000, Horvu_MOREX_3H01G010300, Horvu_MOREX_4H01G428500, Horvu_MOREX_2H01G653900, Horvu_MOREX_1H01G207800, Horvu_MOREX_2H01G182000, Horvu_MOREX_6H01G281900, Horvu_MOREX_3H01G370500,
Horvu_MOREX_5H01G038000, Horvu_MOREX_2H01G434800, Horvu_MOREX_1H01G154800, Horvu_MOREX_3H01G395000, Horvu_MOREX_2H01G064800, Horvu_MOREX_2H01G318700, Horvu_MOREX_1H01G548100, Horvu_MOREX_2H01G363800, Horvu_MOREX_1H01G306700, Horvu_MOREX_2H01G522000, Horvu_MOREX_6H01G097000, Horvu_MOREX_4H01G414800, Horvu_MOREX_7H01G300500, Horvu_MOREX_3H01G496400, Horvu_MOREX_2H01G403400, Horvu_MOREX_4H01G232200, Horvu_MOREX_4H01G462900, Horvu_MOREX_5H01G641800, Horvu_MOREX_5H01G203400, Horvu_MOREX_7H01G128100, Horvu_MOREX_2H01G255400, Horvu_MOREX_3H01G005100, Horvu_MOREX_4H01G133600, Horvu_MOREX_4H01G242500, Horvu_MOREX_6H01G179000,
Horvu_MOREX_4H01G104900, Horvu_MOREX_2H01G352400, Horvu_MOREX_2H01G350600, Horvu_MOREX_7H01G693700, Horvu_MOREX_1H01G245600, Horvu_MOREX_5H01G212100, Horvu_MOREX_5H01G648500, Horvu_MOREX_1H01G264800, Horvu_MOREX_7H01G710100, Horvu_MOREX_2H01G410000, Horvu_MOREX_1H01G617800, Horvu_MOREX_2H01G344900, Horvu_MOREX_7H01G430900, Horvu_MOREX_5H01G375100, Horvu_MOREX_5H01G240700, Horvu_MOREX_7H01G595200, Horvu_MOREX_5H01G262600, Horvu_MOREX_2H01G213900, Horvu_MOREX_5H01G693000, Horvu_MOREX_7H01G419600, Horvu_MOREX_3H01G683600, Horvu_MOREX_2H01G522400, Horvu_MOREX_6H01G301400, Horvu_MOREX_3H01G131200, Horvu_MOREX_2H01G189200,
Horvu_MOREX_4H01G091500, Horvu_MOREX_7H01G320000, Horvu_MOREX_2H01G453300, Horvu_MOREX_3H01G252200, Horvu_MOREX_3H01G712600, Horvu_MOREX_1H01G273800, Horvu_MOREX_2H01G618300, Horvu_MOREX_5H01G248600, Horvu_MOREX_1H01G370100, Horvu_MOREX_7H01G415300, Horvu_MOREX_1H01G574600, Horvu_MOREX_3H01G476400, Horvu_MOREX_5H01G597600, Horvu_MOREX_4H01G438800, Horvu_MOREX_7H01G618200, Horvu_MOREX_6H01G410200, Horvu_MOREX_1H01G091900, Horvu_MOREX_7H01G621500, Horvu_MOREX_5H01G096500, Horvu_MOREX_3H01G209000, Horvu_MOREX_5H01G662600, Horvu_MOREX_4H01G133300, Horvu_MOREX_6H01G447300, Horvu_MOREX_7H01G357600, Horvu_MOREX_5H01G669400,
Horvu_MOREX_6H01G338300, Horvu_MOREX_7H01G387500, Horvu_MOREX_1H01G202200, Horvu_MOREX_2H01G356100, Horvu_MOREX_3H01G538900, Horvu_MOREX_1H01G276500, Horvu_MOREX_5H01G604800, Horvu_MOREX_1H01G463500, Horvu_MOREX_4H01G127900, Horvu_MOREX_7H01G588900, Horvu_MOREX_6H01G074000, Horvu_MOREX_7H01G655100, Horvu_MOREX_2H01G629900, Horvu_MOREX_3H01G166600, Horvu_MOREX_6H01G224800, Horvu_MOREX_3H01G210000, Horvu_MOREX_7H01G515900, Horvu_MOREX_6H01G442400, Horvu_MOREX_3H01G670400, Horvu_MOREX_1H01G166700, Horvu_MOREX_6H01G334200, Horvu_MOREX_4H01G255400, Horvu_MOREX_1H01G543900, Horvu_MOREX_2H01G130100, Horvu_MOREX_2H01G207300,
Horvu_MOREX_2H01G185800, Horvu_MOREX_6H01G556000, Horvu_MOREX_5H01G319700, Horvu_MOREX_2H01G642100, Horvu_MOREX_1H01G438200, Horvu_MOREX_7H01G395800

Aminoacyl-tRNA synthetase activities (68):
Horvu_MOREX_1H01G141300 Horvu_MOREX_5H01G157000 Horvu_MOREX_2H01G178300 Horvu_MOREX_5H01G627400 Horvu_MOREX_7H01G228700 Horvu_MOREX_7H01G325600 Horvu_MOREX_3H01G143500 Horvu_MOREX_3H01G424200 Horvu_MOREX_4H01G460700 Horvu_MOREX_1H01G253800 Horvu_MOREX_1H01G160300 Horvu_MOREX_3H01G042500 Horvu_MOREX_3H01G481700 Horvu_MOREX_3H01G248900 Horvu_MOREX_5H01G525300 Horvu_MOREX_6H01G434100 Horvu_MOREX_4H01G180800 Horvu_MOREX_2H01G352800 Horvu_MOREX_1H01G158300 Horvu_MOREX_7H01G003700 Horvu_MOREX_6H01G344500 Horvu_MOREX_2H01G322500 Horvu_MOREX_3H01G129300 Horvu_MOREX_1H01G321400 Horvu_MOREX_4H01G403600
Horvu_MOREX_4H01G032800 Horvu_MOREX_1H01G243400 Horvu_MOREX_6H01G492200 Horvu_MOREX_4H01G383500 Horvu_MOREX_2H01G348500 Horvu_MOREX_5H01G490800 Horvu_MOREX_3H01G097500 Horvu_MOREX_5H01G542100 Horvu_MOREX_6H01G120900 Horvu_MOREX_5H01G355100 Horvu_MOREX_7H01G410700 Horvu_MOREX_1H01G366000 Horvu_MOREX_7H01G335000 Horvu_MOREX_2H01G426100 Horvu_MOREX_3H01G212900 Horvu_MOREX_2H01G725500 Horvu_MOREX_7H01G692700 Horvu_MOREX_1H01G293700 Horvu_MOREX_5H01G275000 Horvu_MOREX_3H01G071600 Horvu_MOREX_3H01G494900 Horvu_MOREX_4H01G393300 Horvu_MOREX_3H01G165000 Horvu_MOREX_6H01G509700 Horvu_MOREX_7H01G558000
Horvu_MOREX_6H01G080000 Horvu_MOREX_5H01G162900 Horvu_MOREX_4H01G536500 Horvu_MOREX_6H01G506500 Horvu_MOREX_7H01G060500 Horvu_MOREX_4H01G236800 Horvu_MOREX_4H01G057100 Horvu_MOREX_7H01G234100 Horvu_MOREX_5H01G169400 Horvu_MOREX_1H01G133100 Horvu_MOREX_6H01G151900 Horvu_MOREX_3H01G579100 Horvu_MOREX_2H01G715300 Horvu_MOREX_2H01G378800 Horvu_MOREX_7H01G639000 Horvu_MOREX_1H01G505600 Horvu_MOREX_5H01G112900 Horvu_MOREX_1H01G354400

MRNA quality control (36):
Horvu_MOREX_6H01G597800, Horvu_MOREX_3H01G308600, Horvu_MOREX_3H01G405700, Horvu_MOREX_2H01G750400, Horvu_MOREX_4H01G340800, Horvu_MOREX_1H01G522700, Horvu_MOREX_5H01G650400, Horvu_MOREX_2H01G080200, Horvu_MOREX_3H01G636300, Horvu_MOREX_2H01G344400, Horvu_MOREX_5H01G279100, Horvu_MOREX_1H01G018800, Horvu_MOREX_5H01G741000, Horvu_MOREX_7H01G038600, Horvu_MOREX_6H01G530400, Horvu_MOREX_2H01G460000, Horvu_MOREX_1H01G118200, Horvu_MOREX_2H01G546400, Horvu_MOREX_3H01G636700, Horvu_MOREX_4H01G039200, Horvu_MOREX_1H01G365600, Horvu_MOREX_2H01G576500, Horvu_MOREX_2H01G631400, Horvu_MOREX_6H01G349800, Horvu_MOREX_2H01G742900,
Horvu_MOREX_4H01G072400, Horvu_MOREX_4H01G224000, Horvu_MOREX_2H01G195400, Horvu_MOREX_3H01G675600, Horvu_MOREX_4H01G038600, Horvu_MOREX_6H01G605700, Horvu_MOREX_4H01G331600, Horvu_MOREX_5H01G461000, Horvu_MOREX_7H01G443100, Horvu_MOREX_2H01G238400, Horvu_MOREX_2H01G689100

Translation initiation (58):
Horvu_MOREX_5H01G114700, Horvu_MOREX_6H01G140100, Horvu_MOREX_2H01G408700, Horvu_MOREX_7H01G580300, Horvu_MOREX_5H01G546600, Horvu_MOREX_6H01G327000, Horvu_MOREX_5H01G040200, Horvu_MOREX_4H01G091200, Horvu_MOREX_7H01G074400, Horvu_MOREX_2H01G300600, Horvu_MOREX_2H01G498700, Horvu_MOREX_2H01G115100, Horvu_MOREX_2H01G513400, Horvu_MOREX_2H01G661500, Horvu_MOREX_3H01G040200, Horvu_MOREX_5H01G123700, Horvu_MOREX_6H01G543700, Horvu_MOREX_2H01G527100, Horvu_MOREX_7H01G474700, Horvu_MOREX_2H01G092400, Horvu_MOREX_6H01G144500, Horvu_MOREX_4H01G068400, Horvu_MOREX_2H01G566700, Horvu_MOREX_1H01G574100, Horvu_MOREX_4H01G236300,
Horvu_MOREX_3H01G465500, Horvu_MOREX_4H01G271500, Horvu_MOREX_5H01G421800, Horvu_MOREX_1H01G226300, Horvu_MOREX_2H01G279000, Horvu_MOREX_6H01G445700, Horvu_MOREX_6H01G135300, Horvu_MOREX_1H01G615100, Horvu_MOREX_6H01G095900, Horvu_MOREX_3H01G472900, Horvu_MOREX_3H01G699700, Horvu_MOREX_5H01G277600, Horvu_MOREX_6H01G567600, Horvu_MOREX_4H01G450000, Horvu_MOREX_2H01G038400, Horvu_MOREX_4H01G218000, Horvu_MOREX_1H01G493100, Horvu_MOREX_4H01G054100, Horvu_MOREX_2H01G521200, Horvu_MOREX_7H01G476600, Horvu_MOREX_1H01G248000, Horvu_MOREX_3H01G200600, Horvu_MOREX_4H01G303700, Horvu_MOREX_5H01G627800, Horvu_MOREX_5H01G587500,
Horvu_MOREX_4H01G340200, Horvu_MOREX_5H01G368500, Horvu_MOREX_5H01G211700, Horvu_MOREX_1H01G425000, Horvu_MOREX_6H01G526900, Horvu_MOREX_4H01G324300, Horvu_MOREX_7H01G376600, Horvu_MOREX_6H01G075000

Translation elongation (31):
Horvu_MOREX_2H01G085900, Horvu_MOREX_2H01G086200, Horvu_MOREX_2H01G146900, Horvu_MOREX_2H01G210500, Horvu_MOREX_2H01G230600, Horvu_MOREX_2H01G378400, Horvu_MOREX_2H01G530400, Horvu_MOREX_3H01G340800, Horvu_MOREX_4H01G090400, Horvu_MOREX_4H01G312000, Horvu_MOREX_4H01G312200, Horvu_MOREX_5H01G174900, Horvu_MOREX_5H01G279300, Horvu_MOREX_5H01G396800, Horvu_MOREX_5H01G545400, Horvu_MOREX_5H01G554500, Horvu_MOREX_5H01G594700, Horvu_MOREX_5H01G594800, Horvu_MOREX_5H01G607500, Horvu_MOREX_5H01G694700, Horvu_MOREX_5H01G694800, Horvu_MOREX_5H01G694900, Horvu_MOREX_6H01G232000, Horvu_MOREX_6H01G232200, Horvu_MOREX_6H01G539100,
Horvu_MOREX_6H01G557700, Horvu_MOREX_6H01G564000, Horvu_MOREX_6H01G572800, Horvu_MOREX_6H01G584500, Horvu_MOREX_7H01G506300, Horvu_MOREX_7H01G629200

Translation termination (3):
Horvu_MOREX_2H01G770200, Horvu_MOREX_4H01G228900, Horvu_MOREX_1H01G352700

Organelle machinery (211):
Horvu_MOREX_1H01G001000, Horvu_MOREX_1H01G015200, Horvu_MOREX_1H01G024900, Horvu_MOREX_1H01G076000, Horvu_MOREX_1H01G113400, Horvu_MOREX_1H01G116800, Horvu_MOREX_1H01G165800, Horvu_MOREX_1H01G238500, Horvu_MOREX_1H01G239200, Horvu_MOREX_1H01G239300, Horvu_MOREX_1H01G246600, Horvu_MOREX_1H01G284000, Horvu_MOREX_1H01G358000, Horvu_MOREX_1H01G364600, Horvu_MOREX_1H01G395500, Horvu_MOREX_1H01G396000, Horvu_MOREX_1H01G410100, Horvu_MOREX_1H01G462500, Horvu_MOREX_1H01G477900, Horvu_MOREX_1H01G488700, Horvu_MOREX_1H01G497200, Horvu_MOREX_1H01G529400, Horvu_MOREX_1H01G545700, Horvu_MOREX_1H01G553700, Horvu_MOREX_1H01G579700,
Horvu_MOREX_2H01G061500, Horvu_MOREX_2H01G066600, Horvu_MOREX_2H01G145700, Horvu_MOREX_2H01G152700, Horvu_MOREX_2H01G195500, Horvu_MOREX_2H01G220400, Horvu_MOREX_2H01G259100, Horvu_MOREX_2H01G289700, Horvu_MOREX_2H01G292700, Horvu_MOREX_2H01G296900, Horvu_MOREX_2H01G316300, Horvu_MOREX_2H01G329100, Horvu_MOREX_2H01G359600, Horvu_MOREX_2H01G370800, Horvu_MOREX_2H01G371300, Horvu_MOREX_2H01G371600, Horvu_MOREX_2H01G371900, Horvu_MOREX_2H01G372800, Horvu_MOREX_2H01G372900, Horvu_MOREX_2H01G373100, Horvu_MOREX_2H01G373200, Horvu_MOREX_2H01G373300, Horvu_MOREX_2H01G399400, Horvu_MOREX_2H01G412000, Horvu_MOREX_2H01G420500,
Horvu_MOREX_2H01G420900, Horvu_MOREX_2H01G421200, Horvu_MOREX_2H01G481800, Horvu_MOREX_2H01G511400, Horvu_MOREX_2H01G562100, Horvu_MOREX_2H01G641500, Horvu_MOREX_2H01G759200, Horvu_MOREX_2H01G759700, Horvu_MOREX_2H01G760200, Horvu_MOREX_2H01G760900, Horvu_MOREX_2H01G761800, Horvu_MOREX_2H01G762800, Horvu_MOREX_2H01G782200, Horvu_MOREX_3H01G012900, Horvu_MOREX_3H01G189700, Horvu_MOREX_3H01G224800, Horvu_MOREX_3H01G233100, Horvu_MOREX_3H01G257000, Horvu_MOREX_3H01G260900, Horvu_MOREX_3H01G261000, Horvu_MOREX_3H01G287400, Horvu_MOREX_3H01G333500, Horvu_MOREX_3H01G336000, Horvu_MOREX_3H01G353200, Horvu_MOREX_3H01G369600,
Horvu_MOREX_3H01G370000, Horvu_MOREX_3H01G376700, Horvu_MOREX_3H01G376900, Horvu_MOREX_3H01G417500, Horvu_MOREX_3H01G429500, Horvu_MOREX_3H01G472000, Horvu_MOREX_3H01G479500, Horvu_MOREX_3H01G534000, Horvu_MOREX_3H01G594700, Horvu_MOREX_3H01G655300, Horvu_MOREX_3H01G666400, Horvu_MOREX_3H01G713800, Horvu_MOREX_4H01G032900, Horvu_MOREX_4H01G040700, Horvu_MOREX_4H01G058700, Horvu_MOREX_4H01G066800, Horvu_MOREX_4H01G117300, Horvu_MOREX_4H01G153200, Horvu_MOREX_4H01G159500, Horvu_MOREX_4H01G172400, Horvu_MOREX_4H01G205200, Horvu_MOREX_4H01G230000, Horvu_MOREX_4H01G230200, Horvu_MOREX_4H01G235000, Horvu_MOREX_4H01G235200,
Horvu_MOREX_4H01G238000, Horvu_MOREX_4H01G250400, Horvu_MOREX_4H01G258000, Horvu_MOREX_4H01G282900, Horvu_MOREX_4H01G294300, Horvu_MOREX_4H01G315200, Horvu_MOREX_4H01G319800, Horvu_MOREX_4H01G326300, Horvu_MOREX_4H01G336300, Horvu_MOREX_4H01G380600, Horvu_MOREX_4H01G404500, Horvu_MOREX_4H01G405000, Horvu_MOREX_4H01G405100, Horvu_MOREX_4H01G406900, Horvu_MOREX_4H01G500800, Horvu_MOREX_4H01G502400, Horvu_MOREX_4H01G504900, Horvu_MOREX_5H01G014700, Horvu_MOREX_5H01G017200, Horvu_MOREX_5H01G017600, Horvu_MOREX_5H01G018100, Horvu_MOREX_5H01G018300, Horvu_MOREX_5H01G042000, Horvu_MOREX_5H01G057800, Horvu_MOREX_5H01G151800,
Horvu_MOREX_5H01G163700, Horvu_MOREX_5H01G183000, Horvu_MOREX_5H01G183300, Horvu_MOREX_5H01G245700, Horvu_MOREX_5H01G295700, Horvu_MOREX_5H01G385400, Horvu_MOREX_5H01G395900, Horvu_MOREX_5H01G436900, Horvu_MOREX_5H01G516800, Horvu_MOREX_5H01G585700, Horvu_MOREX_5H01G645700, Horvu_MOREX_5H01G660300, Horvu_MOREX_5H01G661600, Horvu_MOREX_5H01G687500, Horvu_MOREX_5H01G710100, Horvu_MOREX_5H01G717300, Horvu_MOREX_5H01G730300, Horvu_MOREX_5H01G743200, Horvu_MOREX_6H01G005800, Horvu_MOREX_6H01G085300, Horvu_MOREX_6H01G123600, Horvu_MOREX_6H01G217400, Horvu_MOREX_6H01G234600, Horvu_MOREX_6H01G265800, Horvu_MOREX_6H01G273800,
Horvu_MOREX_6H01G302500, Horvu_MOREX_6H01G316100, Horvu_MOREX_6H01G335200, Horvu_MOREX_6H01G367500, Horvu_MOREX_6H01G465500, Horvu_MOREX_6H01G488200, Horvu_MOREX_6H01G515400, Horvu_MOREX_6H01G535100, Horvu_MOREX_6H01G551900, Horvu_MOREX_6H01G579600, Horvu_MOREX_6H01G596100, Horvu_MOREX_7H01G010300, Horvu_MOREX_7H01G028900, Horvu_MOREX_7H01G058900, Horvu_MOREX_7H01G079300, Horvu_MOREX_7H01G337800, Horvu_MOREX_7H01G349600, Horvu_MOREX_7H01G364200, Horvu_MOREX_7H01G365200, Horvu_MOREX_7H01G382100, Horvu_MOREX_7H01G386500, Horvu_MOREX_7H01G426800, Horvu_MOREX_7H01G455400, Horvu_MOREX_7H01G467700, Horvu_MOREX_7H01G481600,
Horvu_MOREX_7H01G494200, Horvu_MOREX_7H01G522300, Horvu_MOREX_7H01G615300, Horvu_MOREX_7H01G683200, Horvu_MOREX_7H01G690900, Horvu_MOREX_7H01G696000, Horvu_MOREX_Un01G034700, Horvu_MOREX_Un01G036400, Horvu_MOREX_Un01G036700, Horvu_MOREX_Un01G040600, Horvu_MOREX_Un01G051300, Horvu_MOREX_Un01G057300, Horvu_MOREX_Un01G059500, Horvu_MOREX_Un01G066400, Horvu_MOREX_Un01G066900, Horvu_MOREX_Un01G070000, Horvu_MOREX_Un01G073800, Horvu_MOREX_Un01G073900, Horvu_MOREX_Un01G076000, Horvu_MOREX_Un01G076200, Horvu_MOREX_Un01G076300, Horvu_MOREX_Un01G079000, Horvu_MOREX_Un01G079200, Horvu_MOREX_Un01G079300, Horvu_MOREX_Un01G079400,
Horvu_MOREX_Un01G081300, Horvu_MOREX_Un01G081700, Horvu_MOREX_Un01G081800, Horvu_MOREX_Un01G083000, Horvu_MOREX_Un01G089200, Horvu_MOREX_Un01G091900, Horvu_MOREX_Un01G093500, Horvu_MOREX_Un01G104100, Horvu_MOREX_Un01G104200, Horvu_MOREX_Un01G107200, Horvu_MOREX_Un01G108800

MapMan bin: Protein biosynthesis
Identifier: 17
Child terms with annotated genes: Protein biosynthesis > ribosome biogenesis (381); Protein biosynthesis > aminoacyl-tRNA synthetase activities (68); Protein biosynthesis > mRNA quality control (36); Protein biosynthesis > translation initiation (58); Protein biosynthesis > translation elongation (31); Protein biosynthesis > translation termination (3); Protein biosynthesis > organelle machinery (211)
